MapMan bin: Protein homeostasis > ubiquitin-proteasome system > ubiquitin-fold protein conjugation > Cullin-based ubiquitylation complexes > CUL3-BTB E3 ubiquitin ligase complexes
Species: Spirodela polyrhiza
Database: MapMan bin assignment (PLAZA 5.0)
Identifier: 19.2.2.8.2
Parent bin: Protein homeostasis > ubiquitin-proteasome system > ubiquitin-fold protein conjugation > Cullin-based ubiquitylation complexes
Child terms with annotated genes: Protein homeostasis > ubiquitin-proteasome system > ubiquitin-fold protein conjugation > Cullin-based ubiquitylation complexes > CUL3-BTB E3 ubiquitin ligase complexes > scaffold component CUL3 (2); Protein homeostasis > ubiquitin-proteasome system > ubiquitin-fold protein conjugation > Cullin-based ubiquitylation complexes > CUL3-BTB E3 ubiquitin ligase complexes > BTB/POZ substrate adaptor activities (18)

Protein homeostasis > ubiquitin-proteasome system > ubiquitin-fold protein conjugation > Cullin-based ubiquitylation complexes > CUL3-BTB E3 ubiquitin ligase complexes > scaffold component CUL3 (2):
- Spipo0G0098800
- Spipo15G0001500

Protein homeostasis > ubiquitin-proteasome system > ubiquitin-fold protein conjugation > Cullin-based ubiquitylation complexes > CUL3-BTB E3 ubiquitin ligase complexes > BTB/POZ substrate adaptor activities (18):
Spipo5G0020500 Spipo6G0060400 Spipo2G0097500 Spipo4G0036400 Spipo6G0038500 Spipo29G0026500 Spipo1G0047600 Spipo3G0085200 Spipo3G0051700 Spipo9G0019500 Spipo28G0011700 Spipo8G0044700 Spipo24G0006800 Spipo0G0007900 Spipo12G0046000 Spipo7G0040600 Spipo6G0045600 Spipo13G0009900
